Coenzyme A biosynthesis in Flavobacterium indicum GPTSA100-9 = DSM 17447

Class: Cofactor biosynthesis. Proteins placed by automatic annotation (unreviewed entries).

Sub-pathway: CoA from (R)-pantothenate
Step 1 of 5: pantothenate kinase (EC 2.7.1.33). Genes: coaX (KQS_12230, H8XRC0)
  (R)-pantothenate + ATP = (R)-4'-phosphopantothenate + ADP + H(+) [RHEA:16373]
Step 3 of 5: phosphopantothenoylcysteine decarboxylase (EC 4.1.1.36); phosphopantothenate--cysteine ligase (CTP) (EC 6.3.2.5). Genes: coaBC (KQS_09390, H8XUN4)
  N-[(R)-4-phosphopantothenoyl]-L-cysteine + H(+) = (R)-4'-phosphopantetheine + CO2 [RHEA:16793]
  (R)-4'-phosphopantothenate + L-cysteine + CTP = N-[(R)-4-phosphopantothenoyl]-L-cysteine + CMP + diphosphate + H(+) [RHEA:19397]
Step 4 of 5: pantetheine-phosphate adenylyltransferase (EC 2.7.7.3). Genes: coaD (KQS_06365, H8XPF9)
  (R)-4'-phosphopantetheine + ATP + H(+) = 3'-dephospho-CoA + diphosphate [RHEA:19801]
Step 5 of 5: dephospho-CoA kinase (EC 2.7.1.24). Genes: coaE (KQS_09355, H8XUM7)
  3'-dephospho-CoA + ATP = ADP + CoA + H(+) [RHEA:18245]
